# Ribosome biogenesis in eukaryotes - Agromyces protaetiae
KEGG pathway agf03008
Organism: Agromyces protaetiae (Prokaryotes > Bacteria > Actinomycetota > Agromyces)
The steps and any description are KEGG's general ones. This genome's genes are matched to them by orthology.
Only part of this genome's gene assignments is listed here.
Class: Genetic Information Processing > Translation

Genes
  ET445_10925: ribonuclease III [K03685; EC 3.1.26.3]
  ET445_04560: serine/threonine protein kinase [K07178; EC 2.7.11.1]
